A KEGG organism pathway
Organism: Phocoena sinus (vaquita) (Eukaryotes > Animals > Mammals > Artiodactyla)
Genes are placed on KEGG's reference pathway by orthology. The organism may not use every step.

Interactions and regulation (reference wiring, genes placed by orthology):
  Key: -> activation, -| inhibition, => induced expression, =| repressed expression, --- binding, -+- dissociation, ..> indirect effect, -/- lost interaction, ... state change.
  TGFBR1/TGFBR2 phosphorylates SMAD2/SMAD3
  the complex of SH3KBP1 + SH3GL3 group (SH3GL3, SH3GL1, SH3GL2, SH3GLB1, SH3GLB2) + CBL/CBLB/CBLC --- EGFR group (EGFR, PDGFRA, FGFR2, FGFR3, FGFR4, IGF1R)
  the complex of EPN1/EPN3/EPN2 + EPS15L1/EPS15 --- EGFR group
  the complex of CLTA/CLTB/CLTC + AP2A1 group (AP2A1, AP2A2, AP2B1, AP2M1, AP2S1, 116745244 [AP2B1], 116759147 [AP2S1]) --- EHD2
  CBL group (CBL, CBLB, CBLC, NEDD4, NEDD4L, MDM2, TRAF6, RNF41, ITCH, SMURF1, SMURF2, WWP1) ubiquitinates EGFR group
  the complex of LDLRAP1 + DAB2 --- LDLR
  The complex of GRK1 group (GRK1, GRK7, GRK3, GRK2, GRK5, GRK6) + ARRB2/ARRB1 phosphorylates CXCR1 group (CXCR1, CXCR4, 116762258 [CCR5], 116757057 [CXCR2])
  RHOA --- IL2RA/IL2RB/IL2RG
  SRC phosphorylates CAV1/CAV2/CAV3
  VPS45/116754360 [VPS45] --- RBSN
  RBSN --- RAB4A; EHD1
  RAB4A --- RUFY2/RUFY1
  EHD1 --- RAB11FIP2/RAB11FIP1/RAB11FIP5
  RAB11FIP2/RAB11FIP1/RAB11FIP5 --- RAB11A/RAB11B
  CHMP5 --- VPS4B/VPS4A
  VPS4B/VPS4A --- VTA1
  CHMP7 --- CHMP4B group (CHMP4B, CHMP4A, CHMP4C, 116740182 [CHMP4A_B], 116749351 [CHMP4A_B])
  CHMP4B group --- PDCD6IP
  CHMP1A/CHMP1B/116747561 [CHMP1] --- the complex of VPS4B/VPS4A + VTA1; CHMP2A/CHMP2B
  HGS --- STAM/STAM2
  MVB12A/MVB12B --- PDCD6IP

Genes:
  PIP5K1C (116750728): phosphatidylinositol 4-phosphate 5-kinase type-1 gamma isoform X1 [K00889; EC 2.7.1.68]
  PIP5K1A (116751261): phosphatidylinositol 4-phosphate 5-kinase type-1 alpha isoform X1 [K00889; EC 2.7.1.68]
  PIP5K1B (116755639): phosphatidylinositol 4-phosphate 5-kinase type-1 beta [K00889; EC 2.7.1.68]
  GRK1 (116742978): rhodopsin kinase GRK1 [K00909; EC 2.7.11.14]
  GRK7 (116753389): rhodopsin kinase GRK7 [K00909; EC 2.7.11.14]
  GRK3 (116738732): LOW QUALITY PROTEIN: beta-adrenergic receptor kinase 2 [K00910; EC 2.7.11.15]
  GRK2 (116757833): beta-adrenergic receptor kinase 1 isoform X1 [K00910; EC 2.7.11.15]
  PLD2 (116746315): phospholipase D2 isoform X1 [K01115; EC 3.1.4.4]
  PLD1 (116753650): phospholipase D1 isoform X1 [K01115; EC 3.1.4.4]
  DNM1 (116755178): dynamin-1 isoform X1 [K01528; EC 3.6.5.5]
  DNM3 (116765092): dynamin-3 [K01528; EC 3.6.5.5]
  116751649: uncharacterized protein LOC116751649 [K02833]
  HRAS (116757893): GTPase HRas isoform X1 [K02833]
  TRAF6 (116757663): TNF receptor-associated factor 6 isoform X1 [K03175; EC 2.3.2.27]
  116748015: LOW QUALITY PROTEIN: heat shock cognate 71 kDa protein-like [K03283]
  116748530: LOW QUALITY PROTEIN: heat shock cognate 71 kDa protein-like [K03283]
  116756610: LOW QUALITY PROTEIN: heat shock cognate 71 kDa protein-like [K03283]
  HSPA8 (116757444): heat shock cognate 71 kDa protein isoform X1 [K03283]
  HSPA6 (116758770): LOW QUALITY PROTEIN: heat shock 70 kDa protein 6 [K03283]
  HSPA1L (116762072): heat shock 70 kDa protein 1-like [K03283]
  HSPA1B (116762073): heat shock 70 kDa protein 1B [K03283]
  116762074: heat shock 70 kDa protein 1B [K03283]
  CXCR1 (116757066): C-X-C chemokine receptor type 1 [K04175]
  116762258: C-C chemokine receptor type 5 [K04180]
  CXCR4 (116757109): C-X-C chemokine receptor type 4 [K04189]
  PARD3 (116748687): partitioning defective 3 homolog isoform X1 [K04237]
  EGFR (116759758): epidermal growth factor receptor isoform X1 [K04361; EC 2.7.10.1]
  PDGFRA (116754045): platelet-derived growth factor receptor alpha isoform X1 [K04363; EC 2.7.10.1]
  TGFBR2 (116761798): TGF-beta receptor type-2 [K04388; EC 2.7.11.30]
  CDC42 (116752435): cell division control protein 42 homolog [K04393]
  ARRB2 (116746086): beta-arrestin-2 isoform X1 [K04439]
  ARRB1 (116757726): beta-arrestin-1 isoform X1 [K04439]
  SMAD2 (116738762): mothers against decapentaplegic homolog 2 [K04500]
  RHOA (116762804): transforming protein RhoA isoform X1 [K04513]
  CLTA (116755093): clathrin light chain A isoform X1 [K04644]
  CLTB (116751443): clathrin light chain B [K04645]
  CLTC (116745668): clathrin heavy chain 1 isoform X1 [K04646]
  TGFBR1 (116755848): TGF-beta receptor type-1 isoform X1 [K04674; EC 2.7.11.30]
  SMURF1 (116740013): E3 ubiquitin-protein ligase SMURF1 isoform X1 [K04678; EC 2.3.2.26]
  SMURF2 (116745356): E3 ubiquitin-protein ligase SMURF2 isoform X1 [K04678; EC 2.3.2.26]
  ZFYVE9 (116750564): zinc finger FYVE domain-containing protein 9 isoform X1 [K04679]
  ZFYVE16 (116751188): zinc finger FYVE domain-containing protein 16 isoform X1 [K04679]
  STAM (116749527): signal transducing adaptor molecule [K04705]
  STAM2 (116756854): signal transducing adaptor molecule [K04705]
  CBL (116757571): E3 ubiquitin-protein ligase CBL [K04707; EC 2.3.2.27]
  116757057: C-X-C chemokine receptor type 2 isoform X1 [K05050]
  IL2RA (116748786): interleukin-2 receptor subunit alpha [K05068]
  IL2RB (116760998): interleukin-2 receptor subunit beta isoform X1 [K05069]
  IL2RG (116747462): cytokine receptor common subunit gamma isoform X1 [K05070]
  IGF1R (116748753): insulin-like growth factor 1 receptor isoform X1 [K05087; EC 2.7.10.1]
  FGFR2 (116741579): fibroblast growth factor receptor 2 isoform X1 [K05093; EC 2.7.10.1]
  FGFR3 (116754486): fibroblast growth factor receptor 3 isoform X1 [K05094; EC 2.7.10.1]
  FGFR4 (116751966): fibroblast growth factor receptor 4 isoform X1 [K05095; EC 2.7.10.1]
  ITCH (116740798): E3 ubiquitin-protein ligase Itchy homolog isoform X1 [K05632; EC 2.3.2.26]
  WWP1 (116742480): NEDD4-like E3 ubiquitin-protein ligase WWP1 [K05633; EC 2.3.2.26]
  SRC (116740153): proto-oncogene tyrosine-protein kinase Src [K05704; EC 2.7.10.2]
  GIT1 (116745592): G protein-coupled receptor kinase interactor 1 [K05737]
  ARPC5L (116755313): actin-related protein 2/3 complex subunit 5-like protein [K05754]
  ARPC5 (116760205): actin-related protein 2/3 complex subunit 5 [K05754]
  ARPC4 (116761551): actin-related protein 2/3 complex subunit 4 [K05755]
  ARPC3 (116739137): actin-related protein 2/3 complex subunit 3 [K05756]
  116760739: actin-related protein 2/3 complex subunit 3-like [K05756]
  ARPC1B (116739616): actin-related protein 2/3 complex subunit 1B isoform X1 [K05757]
  ARPC1A (116739617): actin-related protein 2/3 complex subunit 1A isoform X1 [K05757]
  116741898: actin-related protein 2/3 complex subunit 1A-like [K05757]
  116747357: LOW QUALITY PROTEIN: actin-related protein 2/3 complex subunit 1A-like [K05757]
  ARPC2 (116756504): actin-related protein 2/3 complex subunit 2 [K05758]
  PRKCI (116753166): protein kinase C iota type isoform X1 [K06069; EC 2.7.11.13]
  PARD6G (116739184): partitioning defective 6 homolog gamma [K06093]
  PARD6B (116740930): partitioning defective 6 homolog beta [K06093]
  116744257: LOW QUALITY PROTEIN: partitioning defective 6 homolog beta-like [K06093]
  PARD6A (116744548): partitioning defective 6 homolog alpha isoform X1 [K06093]
  CAV1 (116759349): caveolin-1 isoform X1 [K06278]
  TFRC (116752947): transferrin receptor protein 1 isoform X1 [K06503]
  IGF2R (116763720): cation-independent mannose-6-phosphate receptor [K06564]
  MDM2 (116760130): E3 ubiquitin-protein ligase Mdm2 isoform X1 [K06643; EC 2.3.2.27]
  116751775: H-2 class I histocompatibility antigen, Q10 alpha chain-like isoform X1 [K06751]
  116761841: BOLA class I histocompatibility antigen, alpha chain BL3-7-like isoform X1 [K06751]
  116761842: BOLA class I histocompatibility antigen, alpha chain BL3-7-like [K06751]
  116762854: LOW QUALITY PROTEIN: BOLA class I histocompatibility antigen, alpha chain BL3-7-like [K06751]
  RAB35 (116738833): ras-related protein Rab-35 isoform X1 [K07876]
  RAB4A (116741240): ras-related protein Rab-4A isoform X1 [K07879]
  RAB5A (116753147): ras-related protein Rab-5A isoform X1 [K07887]
  RAB5B (116760342): ras-related protein Rab-5B isoform X1 [K07888]
  RAB5C (116744981): ras-related protein Rab-5C [K07889]
  RAB22A (116739978): ras-related protein Rab-22A isoform X1 [K07891]
  RAB7A (116761880): ras-related protein Rab-7a [K07897; EC 3.6.5.2]
  RAB8A (116752208): ras-related protein Rab-8A [K07901]
  RAB10 (116764119): ras-related protein Rab-10 isoform X1 [K07903]
  RAB11A (116748454): ras-related protein Rab-11A [K07904]
  RAB11B (116752048): ras-related protein Rab-11B [K07905]
  116745033: ADP-ribosylation factor 2 [K07937]
  ARF1 (116751230): ADP-ribosylation factor 1 isoform X1 [K07937]
  ARF3 (116760747): ADP-ribosylation factor 3 [K07938]
  ARF4 (116761734): ADP-ribosylation factor 4 isoform X1 [K07939]
  ARF5 (116759876): ADP-ribosylation factor 5 isoform X1 [K07940]
  ARF6 (116749394): ADP-ribosylation factor 6 [K07941]
  GRK5 (116741728): G protein-coupled receptor kinase 5 isoform X1 [K08291; EC 2.7.11.16]
  GRK6 (116750668): G protein-coupled receptor kinase 6 isoform X1 [K08291; EC 2.7.11.16]
  DNAJC6 (116742617): putative tyrosine-protein phosphatase auxilin isoform X1 [K09526]
  PML (116748348): protein PML isoform X1 [K10054; EC 2.3.2.-]
  CAPZA1 (116755460): F-actin-capping protein subunit alpha-1 [K10364]
  CAPZA2 (116759403): F-actin-capping protein subunit alpha-2 [K10364]
  CAPZA3 (116761016): F-actin-capping protein subunit alpha-3 [K10364]
  116762289: LOW QUALITY PROTEIN: F-actin-capping protein subunit alpha-1-like [K10364]
  CAPZB (116750666): F-actin-capping protein subunit beta isoform X1 [K10365]
  KIF5B (116748691): kinesin-1 heavy chain [K10396; EC 5.6.1.3]
  KIF5C (116757138): kinesin heavy chain [K10396; EC 5.6.1.3]
  KIF5A (116760106): kinesin heavy chain isoform X1 [K10396; EC 5.6.1.3]
  NEDD4 (116749482): E3 ubiquitin-protein ligase NEDD4 isoform X1 [K10591; EC 2.3.2.26]
  SH3GL3 (116749013): endophilin-A [K11247]
  SH3GL1 (116750886): endophilin-A [K11247]
  SH3GL2 (116754923): endophilin-A [K11247]
  SH3GLB1 (116751417): endophilin-B1 [K11248]
  AP2A1 (116743951): AP-2 complex subunit alpha-1 [K11824]
  AP2A2 (116757739): AP-2 complex subunit alpha-2 isoform X1 [K11824]
  116745244: AP-2 complex subunit beta-1 [K11825]
  AP2B1 (116745671): AP-2 complex subunit beta-1 [K11825]
  AP2M1 (116752761): AP-2 complex subunit mu-1 [K11826]
  AP2S1 (116744371): AP-2 complex subunit sigma-1 [K11827]
  116759147: AP-2 complex subunit sigma-1 [K11827]
  USP8 (116748989): ubiquitin carboxyl-terminal hydrolase 8 isoform X1 [K11839; EC 3.4.19.12]
  STAMBP (116764427): STAM-binding protein isoform X1 [K11866; EC 3.4.19.12]
  RNF41 (116760027): E3 ubiquitin-protein ligase NRDP1 isoform X1 [K11981; EC 2.3.2.27]
  HGS (116745433): hepatocyte growth factor-regulated tyrosine kinase substrate [K12182]
  TSG101 (116758625): tumor susceptibility gene 101 protein isoform X1 [K12183]
  VPS28 (116742453): vacuolar protein sorting-associated protein 28 homolog isoform X1 [K12184]
  VPS37D (116740031): vacuolar protein sorting-associated protein 37D [K12185]
  VPS37A (116746800): vacuolar protein sorting-associated protein 37A isoform X1 [K12185]
  VPS37C (116758522): vacuolar protein sorting-associated protein 37C [K12185]
  VPS37B (116764964): LOW QUALITY PROTEIN: vacuolar protein sorting-associated protein 37B [K12185]
  MVB12A (116752334): ESCRT-I complex subunit MVB12 [K12186]
  MVB12B (116755292): ESCRT-I complex subunit MVB12 [K12186]
  SNF8 (116745164): vacuolar-sorting protein SNF8 [K12188]
  VPS25 (116746370): vacuolar protein-sorting-associated protein 25 [K12189]
  VPS36 (116742996): vacuolar protein-sorting-associated protein 36 isoform X1 [K12190]
  CHMP2A (116744815): charged multivesicular body protein 2a isoform X1 [K12191]
  CHMP2B (116753561): charged multivesicular body protein 2b [K12192]
  CHMP3 (116764156): charged multivesicular body protein 3 [K12193]
  116740182: charged multivesicular body protein 4b-like [K12194]
  CHMP4B (116740230): charged multivesicular body protein 4b [K12194]
  CHMP4A (116748515): charged multivesicular body protein 4a [K12194]
  116749351: LOW QUALITY PROTEIN: charged multivesicular body protein 4b-like [K12194]
  CHMP6 (116745994): charged multivesicular body protein 6 isoform X1 [K12195]
  VPS4B (116738928): vacuolar protein sorting-associated protein 4B [K12196]
  VPS4A (116743580): vacuolar protein sorting-associated protein 4A isoform X1 [K12196]
  CHMP1A (116743492): charged multivesicular body protein 1a isoform X1 [K12197]
  116747561: charged multivesicular body protein 1b-2-like isoform X1 [K12197]
  CHMP1B (116765115): charged multivesicular body protein 1b [K12197]
  CHMP5 (116756054): charged multivesicular body protein 5 [K12198]
  VTA1 (116763594): vacuolar protein sorting-associated protein VTA1 [K12199]
  PDCD6IP (116761610): programmed cell death 6-interacting protein isoform X1 [K12200]
  EHD2 (116743675): EH domain-containing protein 2 [K12469]
  SH3KBP1 (116746949): SH3 domain-containing kinase-binding protein 1 [K12470]
  EPN1 (116744122): epsin [K12471]
  EPN3 (116745339): epsin [K12471]
  EPN2 (116745452): epsin [K12471]
  EPS15L1 (116750532): epidermal growth factor receptor substrate 15 [K12472]
  EPS15 (116755267): epidermal growth factor receptor substrate 15 [K12472]
  LDLR (116750909): low-density lipoprotein receptor [K12473]
  LDLRAP1 (116756725): low density lipoprotein receptor adapter protein 1 [K12474]
  DAB2 (116750891): disabled homolog 2 [K12475]
  EHD4 (116746464): EH domain-containing protein 4 [K12477]
  EEA1 (116760361): early endosome antigen 1 [K12478]
  VPS45 (116752854): vacuolar protein sorting-associated protein 45 [K12479]
  116754360: vacuolar protein sorting-associated protein 45 [K12479]
  RABEP1 (116745013): Rab GTPase-binding effector protein 1 [K12480]
  RBSN (116762606): rabenosyn-5 [K12481]
  RUFY2 (116741772): RUN and FYVE domain-containing protein 1/2 [K12482]
  RUFY1 (116751855): RUN and FYVE domain-containing protein 1/2 [K12482]
  EHD1 (116757705): EH domain-containing protein 1 [K12483]
  RAB11FIP2 (116741640): Rab11 family-interacting protein 1/2/5 [K12484]
  RAB11FIP1 (116746644): Rab11 family-interacting protein 1/2/5 [K12484]
  RAB11FIP5 (116764265): Rab11 family-interacting protein 1/2/5 [K12484]
  RAB11FIP3 (116740193): Rab11 family-interacting protein 3/4 [K12485]
  RAB11FIP4 (116746096): Rab11 family-interacting protein 3/4 [K12485]
  SMAP2 (116751172): stromal membrane-associated protein [K12486]
  SMAP1 (116763788): stromal membrane-associated protein [K12486]
  GIT2 (116738802): G protein-coupled receptor kinase interactor 2 [K12487]
  ASAP1 (116742405): LOW QUALITY PROTEIN: arf-GAP with SH3 domain, ANK repeat and PH domain-containing protein 1 [K12488]
  ASAP3 (116748846): arf-GAP with SH3 domain, ANK repeat and PH domain-containing protein 3 isoform X1 [K12488]
  ASAP2 (116764112): arf-GAP with SH3 domain, ANK repeat and PH domain-containing protein 2 isoform X1 [K12488]
  ACAP3 (116742312): arf-GAP with coiled-coil, ANK repeat and PH domain-containing protein 3 isoform X1 [K12489]
  ACAP1 (116745409): arf-GAP with coiled-coil, ANK repeat and PH domain-containing protein 1 isoform X1 [K12489]
  ACAP2 (116752766): arf-GAP with coiled-coil, ANK repeat and PH domain-containing protein 2 isoform X1 [K12489]
  ARAP3 (116751544): arf-GAP with Rho-GAP domain, ANK repeat and PH domain-containing protein 3 isoform X1 [K12490]
  AGAP1 (116756577): Arf-GAP with GTPase, ANK repeat and PH domain-containing protein 1/3/4/5/6/9/11 [K12491]
  AGAP3 (116759462): Arf-GAP with GTPase, ANK repeat and PH domain-containing protein 1/3/4/5/6/9/11 [K12491]
  ARFGAP1 (116740650): ADP-ribosylation factor GTPase-activating protein 1 [K12492]
  ARFGAP2 (116757896): ADP-ribosylation factor GTPase-activating protein 2/3 [K12493]
  ARFGAP3 (116760412): ADP-ribosylation factor GTPase-activating protein 2/3 [K12493]
  PSD (116741788): PH and SEC7 domain-containing protein [K12494]
  PSD3 (116746763): PH and SEC7 domain-containing protein [K12494]
  PSD2 (116752338): PH and SEC7 domain-containing protein [K12494]
  PSD4 (116764206): PH and SEC7 domain-containing protein [K12494]
  IQSEC2 (116747697): IQ motif and SEC7 domain-containing protein [K12495]
  IQSEC3 (116760602): IQ motif and SEC7 domain-containing protein [K12495]
  IQSEC1 (116762080): IQ motif and SEC7 domain-containing protein [K12495]
  BIN1 (116756513): myc box-dependent-interacting protein 1 isoform X1 [K12562]
  AMPH (116759196): amphiphysin isoform X1 [K12562]
  CAV2 (116759350): caveolin-2 [K12958]
  CAV3 (116762713): caveolin-3 [K12959]
  NEDD4L (116765100): E3 ubiquitin-protein ligase NEDD4-like isoform X1 [K13305; EC 2.3.2.26]
  116757467: folate receptor alpha [K13649]
  FOLR2 (116757468): folate receptor beta [K13649]
  116757469: folate receptor alpha-like [K13649]
  PIP5KL1 (116755659): phosphatidylinositol 4-phosphate 5-kinase-like protein 1 [K13712; EC 2.7.1.68]
  CHMP7 (116756120): charged multivesicular body protein 7 [K15053]
  ACTR2 (116764216): actin-related protein 2 [K17260]
  AGAP2 (116760379): Arf-GAP with GTPase, ANK repeat and PH domain-containing protein 2 [K17848]
  SNX1 (116749753): sorting nexin-1/2 [K17917]
  SNX2 (116751697): sorting nexin-1/2 [K17917]
  SNX12 (116747958): sorting nexin-3/12 [K17918]
  SNX3 (116763488): sorting nexin-3/12 [K17918]
  116748557: sorting nexin-4 [K17919]
  SNX4 (116753279): sorting nexin-4 [K17919]
  SNX5 (116739934): sorting nexin-5/6/32 [K17920]
  SNX6 (116748363): sorting nexin-5/6/32 [K17920]
  SNX32 (116757422): sorting nexin-5/6/32 [K17920]
  ARAP1 (116758118): Arf-GAP with Rho-GAP domain, ANK repeat and PH domain-containing protein 1 [K18439]
  ARAP2 (116754714): Arf-GAP with Rho-GAP domain, ANK repeat and PH domain-containing protein 2 [K18440]
  CYTH3 (116739560): cytohesin [K18441]
  CYTH2 (116744217): cytohesin [K18441]
  CYTH1 (116746399): cytohesin [K18441]
  CYTH4 (116760191): cytohesin [K18441]
  ARFGEF2 (116740120): brefeldin A-inhibited guanine nucleotide-exchange protein [K18442]
  ARFGEF1 (116742189): brefeldin A-inhibited guanine nucleotide-exchange protein [K18442]
  GBF1 (116741404): Golgi-specific brefeldin A-resistance guanine nucleotide exchange factor 1 [K18443]
  WASHC1 (116760092): WASH complex subunit 1 [K18461]
  116741858: WASH complex subunit 2 [K18462]
  116752068: WASH complex subunit 3-like [K18463]
  WASHC5 (116742379): WASH complex subunit 5 [K18464]
  WASHC4 (116760629): WASH complex subunit 4 [K18465]
  VPS26A (116741245): vacuolar protein sorting-associated protein 26A/B [K18466]
  VPS26B (116758719): vacuolar protein sorting-associated protein 26A/B [K18466]
  116759596: vacuolar protein sorting-associated protein 26A/B [K18466]
  VPS29 (116738808): vacuolar protein sorting-associated protein 29 [K18467]
  116742677: vacuolar protein sorting-associated protein 29 [K18467]
  VPS35 (116744357): vacuolar protein sorting-associated protein 35 [K18468]
  116753087: LOW QUALITY PROTEIN: actin-related protein 3-like [K18584]
  ACTR3 (116756677): actin-related protein 3 isoform X1 [K18584]
  ACTR3B (116759225): actin-related protein 3B isoform X1 [K18584]
  PRKCZ (116752778): protein kinase C zeta type isoform X1 [K18952; EC 2.7.11.13]
  SPART (116743229): spartin [K19366]
  SPG21 (116749931): maspardin [K19367]
  ZFYVE27 (116741395): protrudin [K19368]
  WIPF2 (116745407): WAS/WASL-interacting protein [K19475]
  WIPF1 (116756684): WAS/WASL-interacting protein [K19475]
  WIPF3 (116759790): WAS/WASL-interacting protein [K19475]
  IST1 (116743559): vacuolar protein sorting-associated protein IST1 [K19476]
  SH3GLB2 (116755908): endophilin-B2 [K21269]
  CBLB (116753251): E3 ubiquitin-protein ligase CBL-B isoform X1 [K22517; EC 2.3.2.27]
  CBLC (116744198): E3 ubiquitin-protein ligase CBL-C [K22518; EC 2.3.2.27]
  DNM2 (116751171): dynamin-2 isoform X1 [K23484; EC 3.6.5.5]
  SMAD3 (116749508): mothers against decapentaplegic homolog 3 isoform X1 [K23605]
  WASL (116759275): neural Wiskott-Aldrich syndrome protein [K23612]
  CHMP4C (116742411): charged multivesicular body protein 4c isoform X1 [K24782]

This pathway is Endocytosis - Phocoena sinus (vaquita).
KEGG pathway psiu04144
Class: Cellular Processes > Transport and catabolism
